A KEGG organism pathway
Organism: Thermogutta terrifontis (Prokaryotes > Bacteria > Planctomycetota > Thermogutta)
Genes are placed on KEGG's reference pathway by orthology. The organism may not use every step.

Reaction sequence 1:
(1) Pyruvate + Thiamin diphosphate => 2-(alpha-Hydroxyethyl)thiamine diphosphate. Pyruvate + Thiamin diphosphate <=> 2-(alpha-Hydroxyethyl)thiamine diphosphate + CO2 (R00014, EC 1.2.4.1). Catalysed by pyruvate dehydrogenase E1 component: THTE_3014.
(2) 2-(alpha-Hydroxyethyl)thiamine diphosphate + Enzyme N6-(lipoyl)lysine <=> [Dihydrolipoyllysine-residue acetyltransferase] S-acetyldihydrolipoyllysine + Thiamin diphosphate (R03270, EC 1.2.4.1). Catalysed by pyruvate dehydrogenase E1 component: THTE_3014.
(3) [Dihydrolipoyllysine-residue acetyltransferase] S-acetyldihydrolipoyllysine => Acetyl-CoA + Enzyme N6-(dihydrolipoyl)lysine. Acetyl-CoA + Enzyme N6-(dihydrolipoyl)lysine <=> CoA + [Dihydrolipoyllysine-residue acetyltransferase] S-acetyldihydrolipoyllysine (R02569, EC 2.3.1.12). Catalysed by pyruvate dehydrogenase E2 component (dihydrolipoyllysine-residue acetyltransferase): THTE_2674.
- Alternative to steps 1-3: Pyruvate => Acetyl-CoA. Pyruvate + CoA + NAD+ <=> Acetyl-CoA + CO2 + NADH + H+ (R00209, EC 1.2.1.104). Catalysed by pyruvate dehydrogenase E1 component: THTE_3014; dihydrolipoyl dehydrogenase: THTE_2676; pyruvate dehydrogenase E2 component (dihydrolipoyllysine-residue acetyltransferase): THTE_2674. Alternatively: 2 Reduced ferredoxin + Acetyl-CoA + CO2 + 2 H+ <=> 2 Oxidized ferredoxin + Pyruvate + CoA (R01196, EC 1.2.7.1). Catalysed by pyruvate-ferredoxin/flavodoxin oxidoreductase: THTE_4058. Alternatively: Pyruvate + CoA + Oxidized flavodoxin <=> Acetyl-CoA + CO2 + Reduced flavodoxin (R10866, EC 1.2.8.1). Catalysed by pyruvate-ferredoxin/flavodoxin oxidoreductase: THTE_4058.
(4) Enzyme N6-(dihydrolipoyl)lysine <=> Enzyme N6-(lipoyl)lysine. Enzyme N6-(dihydrolipoyl)lysine + NAD+ <=> Enzyme N6-(lipoyl)lysine + NADH + H+ (R07618, EC 1.8.1.4). Catalysed by dihydrolipoyl dehydrogenase: THTE_2676.

Reaction sequence 2:
(1) Glycine + Lipoylprotein <=> [Protein]-S8-aminomethyldihydrolipoyllysine + CO2 (R03425, EC 1.4.4.2). Catalysed by glycine cleavage system P protein (glycine dehydrogenase) subunit 1: THTE_3090; glycine cleavage system P protein (glycine dehydrogenase) subunit 2: THTE_3089.
(2) [Protein]-S8-aminomethyldihydrolipoyllysine + Tetrahydrofolate <=> Dihydrolipoylprotein + 5,10-Methylenetetrahydrofolate + Ammonia (R04125, EC 2.1.2.10). Catalysed by glycine cleavage system T protein (aminomethyltransferase): THTE_3536.
(3) Dihydrolipoylprotein <=> Lipoylprotein. Dihydrolipoylprotein + NAD+ <=> Lipoylprotein + NADH + H+ (R03815, EC 1.8.1.4). Catalysed by dihydrolipoyl dehydrogenase: THTE_2676.
(4) From the substrate of step 2: Glycine + Tetrahydrofolate => Ammonia + 5,10-Methylenetetrahydrofolate. Glycine + Tetrahydrofolate + NAD+ <=> 5,10-Methylenetetrahydrofolate + Ammonia + CO2 + NADH + H+ (R01221, EC 1.4.1.27). Catalysed by glycine cleavage system P protein (glycine dehydrogenase) subunit 1: THTE_3090; glycine cleavage system P protein (glycine dehydrogenase) subunit 2: THTE_3089; dihydrolipoyl dehydrogenase: THTE_2676; glycine cleavage system T protein (aminomethyltransferase): THTE_3536; glycine cleavage system H protein: THTE_3091.

Reaction sequence 3 (genes listed for only part of it):
(1) Octanoyl-[acp] => [Lipoyl-carrier protein E2]-N6-octanoyl-L-lysine. Reaction R12427. No gene is listed for this step.
(2) [Lipoyl-carrier protein E2]-N6-octanoyl-L-lysine => Enzyme N6-(dihydrolipoyl)lysine. [Lipoyl-carrier protein E2]-N6-octanoyl-L-lysine + [Fe-S] cluster scaffold protein carrying a [4Fe-4S]2+ cluster + 2 S-Adenosyl-L-methionine + 2 Reduced [2Fe-2S] ferredoxin + 8 H+ <=> Enzyme N6-(dihydrolipoyl)lysine + [Fe-S] cluster scaffold protein + 2 Hydrogen sulfide + 4 Fe2+ + 2 L-Methionine + 2 5'-Deoxyadenosine + 2 Oxidized [2Fe-2S] ferredoxin (R12423, EC 2.8.1.8). Catalysed by lipoyl synthase: THTE_0484.
(3) From the substrate of step 1: Octanoyl-[acp] => [Glycine cleavage system H]-N6-octanoyl-L-lysine. Octanoyl-[acp] + Glycine cleavage system H <=> [Glycine cleavage system H]-N6-octanoyl-L-lysine + Acyl-carrier protein (R12428, EC 2.3.1.181). Catalysed by lipoyl(octanoyl) transferase: THTE_3088.
(4) [Glycine cleavage system H]-N6-octanoyl-L-lysine => Dihydrolipoylprotein. [Glycine cleavage system H]-N6-octanoyl-L-lysine + [Fe-S] cluster scaffold protein carrying a [4Fe-4S]2+ cluster + 2 S-Adenosyl-L-methionine + 2 Reduced [2Fe-2S] ferredoxin + 8 H+ <=> Dihydrolipoylprotein + [Fe-S] cluster scaffold protein + 2 Hydrogen sulfide + 4 Fe2+ + 2 L-Methionine + 2 5'-Deoxyadenosine + 2 Oxidized [2Fe-2S] ferredoxin (R12424, EC 2.8.1.8). Catalysed by lipoyl synthase: THTE_0484.

Further reactions:
- (R)-Lipoate => Lipoyl-AMP. ATP + (R)-Lipoate <=> Diphosphate + Lipoyl-AMP (R07770, EC 6.3.1.20). Catalysed by lipoate---protein ligase: THTE_0163.
- Octanoic acid => [Lipoyl-carrier protein E2]-N6-octanoyl-L-lysine. ATP + Octanoic acid + Lipoyl-carrier protein E2 <=> [Lipoyl-carrier protein E2]-N6-octanoyl-L-lysine + AMP + Diphosphate (R12429, EC 6.3.1.20). Catalysed by lipoate---protein ligase: THTE_0163.
- (R)-Lipoate => Lipoylprotein. ATP + (R)-Lipoate + Glycine cleavage system H <=> Lipoylprotein + AMP + Diphosphate (R12433, EC 6.3.1.20). Catalysed by lipoate---protein ligase: THTE_0163.
- Dihydrolipoate => Dihydrolipoyl-AMP. ATP + Dihydrolipoate <=> Dihydrolipoyl-AMP + Diphosphate (R12434). Catalysed by lipoate---protein ligase: THTE_0163.
- (R)-Lipoate => Enzyme N6-(lipoyl)lysine. ATP + (R)-Lipoate + Lipoyl-carrier protein E2 <=> Enzyme N6-(lipoyl)lysine + AMP + Diphosphate (R12449, EC 6.3.1.20). Catalysed by lipoate---protein ligase: THTE_0163.

Name of this pathway: Lipoic acid metabolism - Thermogutta terrifontis
KEGG pathway ttf00785
Class: Metabolism > Metabolism of cofactors and vitamins

Modules complete in this genome:
- Glycine cleavage system (M00621)
- Pyruvate oxidation, pyruvate => acetyl-CoA (M00307)
